One subsystem of EMBL GEMs Clostridium arbusti SL206, a genome-scale metabolic model of Clostridium arbusti SL206: 13 reactions and 20 genes.
The model file names no subsystems; reactions are grouped by the subsystem or pathway that their identifiers have in BiGG, VMH, KEGG or MetaCyc, so a group may be only a fragment of its pathway.

- Cys-Gly + H2O → L-Cysteine + Glycine in the cytosol. Alanyl aminopeptidase (cys-gly) (EC 3.4.13.18), encoded by WP_010234365.1.
- L-Cysteine + H2O → Hydrogen sulfide + Ammonium + Pyruvate in the cytosol. Cysteine Desulfhydrase (EC 4.4.1.8), encoded by WP_010236497.1 or WP_010236524.1.
- O-Acetyl-L-serine + Hydrogen sulfide → Acetate + L-Cysteine + H+ in the cytosol. Cysteine synthase (EC 2.5.1.65), encoded by WP_010233647.1 or WP_010235804.1 or WP_010236526.1 or WP_010239977.1.
- L-Cysteine → L-Alanine + Sulfur in the cytosol. Cysteine desulfurase, encoded by WP_010234365.1.
- 2-Oxoglutarate + L-Cysteine ⇌ L-Glutamate + Mercaptopyruvate in the cytosol. Cysteine transaminase (EC 2.6.1.3), encoded by WP_010233851.1.
- ATP + GTP + H2O + Sulfate → Adenosine 5'-phosphosulfate + GDP + Phosphate + Diphosphate in the cytosol. Sulfate adenyltransferase (EC 2.7.7.4), encoded by WP_010236002.1 or (WP_010233300.1 and WP_010238477.1) or (WP_010233300.1 and WP_010239548.1).
- Adenosine 5'-phosphosulfate + ATP → ADP + H+ + 3'-Phosphoadenylyl sulfate in the cytosol. Adenylyl-sulfate kinase (EC 2.7.1.25), encoded by WP_010240972.1 or WP_035776147.1.
- 3'-Phosphoadenylyl sulfate + Reduced thioredoxin → 2 H+ + Adenosine 3',5'-bisphosphate + Sulfite + Oxidized thioredoxin in the cytosol. Phosphoadenylyl-sulfate reductase (thioredoxin) (EC 1.8.4.8), encoded by WP_010233449.1 or WP_010236239.1.
- H2O + Adenosine 3',5'-bisphosphate → AMP + Phosphate in the cytosol. 3',5'-bisphosphate nucleotidase (EC 3.1.3.7), encoded by WP_010236527.1.
- 5 H+ + 3 Nicotinamide adenine dinucleotide phosphate - reduced + Sulfite → 3 H2O + Hydrogen sulfide + 3 Nicotinamide adenine dinucleotide phosphate in the cytosol. Sulfite reductase  NADPH2 (EC 1.8.1.2), no gene assigned.
- Glutaredoxin (reduced) + 3'-Phosphoadenylyl sulfate → Glutaredoxin (oxidized) + 2 H+ + Adenosine 3',5'-bisphosphate + Sulfite in the cytosol. Phosphoadenylyl-sulfate reductase (glutaredoxin) (EC 1.8.4.8), encoded by WP_010232827.1.
- Acetyl-CoA + L-Serine ⇌ O-Acetyl-L-serine + Coenzyme A in the cytosol. Serine O-acetyltransferase (EC 2.3.1.30), encoded by WP_010238143.1.
- O-Acetyl-L-serine + Thiosulfate → Acetate + S-Sulfo-L-cysteine in the cytosol. O-acetyl-L-serine sulfhydrylase (EC 2.5.1.47), encoded by WP_010236642.1.

Subsystem: Cysteine Metabolism